beta-Alanine metabolism - Aquaspirillum sp. LM1
KEGG pathway aql00410
Organism: Aquaspirillum sp. LM1 (Prokaryotes > Bacteria > Betaproteobacteria > Aquaspirillum)
Projected from a reference pathway through KEGG orthologs, so not all of it need apply to this organism.
Class: Metabolism > Metabolism of other amino acids

[Reactions]
- Propanoyl-CoA <=> Propenoyl-CoA. Electron-transferring flavoprotein + Propanoyl-CoA <=> Reduced electron-transferring flavoprotein + Propenoyl-CoA (R04432, EC 1.3.8.1). Catalysed by butyryl-CoA dehydrogenase: BXU06_03080.
- Propenoyl-CoA <=> 3-Hydroxypropionyl-CoA. 3-Hydroxypropionyl-CoA <=> Propenoyl-CoA + H2O (R03045, EC 4.2.1.17). Catalysed by enoyl-CoA hydratase: BXU06_01510.
- 3-Oxopropanoate => Acetyl-CoA. 3-Oxopropanoate + CoA + NAD+ <=> Acetyl-CoA + CO2 + NADH + H+ (R00705, EC 1.2.1.18, 1.2.1.27). Catalysed by malonate-semialdehyde dehydrogenase (acetylating) / methylmalonate-semialdehyde dehydrogenase: BXU06_03135, BXU06_16285.
- 3-Oxopropanoate => Acetyl-CoA. 3-Oxopropanoate + CoA + NADP+ <=> Acetyl-CoA + CO2 + NADPH + H+ (R00706, EC 1.2.1.18). Catalysed by malonate-semialdehyde dehydrogenase (acetylating) / methylmalonate-semialdehyde dehydrogenase: BXU06_03135, BXU06_16285.
- 3-Oxopropanoate <=> beta-Alanine. L-Alanine + 3-Oxopropanoate <=> Pyruvate + beta-Alanine (R00907, EC 2.6.1.18). Catalysed by beta-alanine--pyruvate transaminase: BXU06_16290.
- beta-Alanine <=> 3-Oxopropanoate. beta-Alanine + 2-Oxoglutarate <=> 3-Oxopropanoate + L-Glutamate (R00908, EC 2.6.1.19). Catalysed by 4-aminobutyrate aminotransferase: BXU06_13565.
- beta-Alanine => Pantothenate. ATP + (R)-Pantoate + beta-Alanine <=> AMP + Diphosphate + Pantothenate (R02473, EC 6.3.2.1). Catalysed by pantoate--beta-alanine ligase: BXU06_08640.
- L-Aspartate => beta-Alanine. L-Aspartate <=> beta-Alanine + CO2 (R00489, EC 4.1.1.11). Catalysed by aspartate 1-decarboxylase: BXU06_08635.

[Compounds on the reference map, across all species]
Acetyl-CoA; L-Aspartate; Malonyl-CoA; beta-Alanine; Propanoyl-CoA; Uracil; L-Histidine; 3-Oxopropanoate; Spermidine; 4-Aminobutanoate; Malonate; Carnosine; 5,6-Dihydrouracil; 4-Aminobutyraldehyde; Spermine; Propynoate; Pantothenate; Propenoyl-CoA; 1,3-Diaminopropane; 3-Hydroxypropanoate; N-Acetyl-beta-alanine; beta-Alanyl-N(pi)-methyl-L-histidine; beta-Alanyl-CoA; 3-Ureidopropionate; D-4'-Phosphopantothenate; Quinolinate; beta-Alanyl-L-arginine; beta-Alanyl-L-lysine; 3-Aminopropanal; 3-Hydroxypropionyl-CoA; beta-Nitropropanoate; 3-Aminopropiononitrile

[Related pathways]
- Fatty acid biosynthesis; Pyrimidine metabolism; Alanine, aspartate and glutamate metabolism; Arginine and proline metabolism; Cyanoamino acid metabolism; Propanoate metabolism; Pantothenate and CoA biosynthesis
